Glycolysis in Cyphellophora europaea CBS 101466

Class: Carbohydrate degradation. Proteins placed by automatic annotation (unreviewed entries).

Sub-pathway: D-glyceraldehyde 3-phosphate and glycerone phosphate from D-glucose
Step 1 of 4: hexokinase (EC 2.7.1.1); glucokinase (EC 2.7.1.2). Genes: HMPREF1541_04231 (W2S122)
  D-glucose + ATP = D-glucose 6-phosphate + ADP + H(+) [RHEA:17825]
  a D-hexose + ATP = a D-hexose 6-phosphate + ADP + H(+) [RHEA:22740]
  D-fructose + ATP = D-fructose 6-phosphate + ADP + H(+) [RHEA:16125]
Step 1 of 4: hexokinase (EC 2.7.1.1). Genes: HMPREF1541_06149 (W2RU25)
  a D-hexose + ATP = a D-hexose 6-phosphate + ADP + H(+) [RHEA:22740]
  D-fructose + ATP = D-fructose 6-phosphate + ADP + H(+) [RHEA:16125]
Step 2 of 4: glucose-6-phosphate isomerase (EC 5.3.1.9). Genes: pgi (HMPREF1541_01357, W2SEK6)
  alpha-D-glucose 6-phosphate = beta-D-fructose 6-phosphate [RHEA:11816]
Step 3 of 4: 6-phosphofructokinase (EC 2.7.1.11). Genes: HMPREF1541_06303 (W2RP71)
  beta-D-fructose 6-phosphate + ATP = beta-D-fructose 1,6-bisphosphate + ADP + H(+) [RHEA:16109]
Step 4 of 4: fructose-bisphosphate aldolase (EC 4.1.2.13). Genes: HMPREF1541_05886 (W2RTL1), HMPREF1541_03362 (W2RY59), HMPREF1541_03535 (W2S0W5), HMPREF1541_02104 (W2S2L8), HMPREF1541_01247 (W2SED7)
  beta-D-fructose 1,6-bisphosphate = D-glyceraldehyde 3-phosphate + dihydroxyacetone phosphate [RHEA:14729]

Sub-pathway: D-glyceraldehyde 3-phosphate from glycerone phosphate
Step 1 of 1: triose-phosphate isomerase (EC 5.3.1.1). Genes: HMPREF1541_09782 (W2S8C1), HMPREF1541_00216 (W2SDC3)
  D-glyceraldehyde 3-phosphate = dihydroxyacetone phosphate [RHEA:18585]

Sub-pathway: pyruvate from D-glyceraldehyde 3-phosphate
Step 1 of 5: glyceraldehyde-3-phosphate dehydrogenase (phosphorylating) (EC 1.2.1.12); glyceraldehyde-3-phosphate dehydrogenase (NAD(P)(+)) (phosphorylating) (EC 1.2.1.59). Genes: HMPREF1541_03517 (W2RYK2)
  D-glyceraldehyde 3-phosphate + phosphate + NAD(+) = (2R)-3-phospho-glyceroyl phosphate + NADH + H(+) [RHEA:10300]
Step 3 of 5: phosphoglycerate mutase (2,3-diphosphoglycerate-dependent) (EC 5.4.2.11); phosphoglycerate mutase (2,3-diphosphoglycerate-independent) (EC 5.4.2.12). Genes: HMPREF1541_01576 (W2S146)
  (2R)-2-phosphoglycerate = (2R)-3-phosphoglycerate [RHEA:15901]
Step 4 of 5: phosphopyruvate hydratase (EC 4.2.1.11). Genes: HMPREF1541_08449 (W2RP49), HMPREF1541_06579 (W2RS32)
  (2R)-2-phosphoglycerate = phosphoenolpyruvate + H2O [RHEA:10164]
Step 5 of 5: pyruvate kinase (EC 2.7.1.40). Genes: HMPREF1541_06704 (W2RQB2)
  pyruvate + ATP = phosphoenolpyruvate + ADP + H(+) [RHEA:18157]

Not placed at a step:
Other members. Genes: HMPREF1541_04459 (W2RWM3), HMPREF1541_02078 (W2S2W0), HMPREF1541_10043 (W2S8V7)
